Pathway: Cysteine and methionine metabolism - Corynebacterium jeddahense
KEGG pathway cjh00270
Organism: Corynebacterium jeddahense (Prokaryotes > Bacteria > Actinomycetota > Corynebacterium)
The steps and any description are KEGG's general ones. This genome's genes are matched to them by orthology.
Only part of this genome's gene assignments is listed here.
Class: Metabolism > Amino acid metabolism

Cysteine and methionine are sulfur-containing amino acids. Cysteine is synthesized from serine through different pathways in different organism groups. In bacteria and plants, cysteine is converted from serine (via acetylserine) by transfer of hydrogen sulfide. In animals, methionine-derived homocysteine is used as sulfur source and its condensation product with serine (cystathionine) is converted to cysteine. Cysteine is metabolized to pyruvate in multiple routes. Methionine is an essential amino acid, which animals cannot synthesize. In bacteria and plants, methionine is synthesized from aspartate. S-Adenosylmethionine (SAM), synthesized from methionine and ATP, is a methyl group donor in many important transfer reactions including DNA methylation for regulation of gene expression. SAM may also be used to regenerate methionine in the methionine salvage pathway.

## Methionine biosynthesis, aspartate => homoserine => methionine (module M00017, complete in this genome)
1) L-Aspartate => 4-Phospho-L-aspartate. ATP + L-Aspartate <=> ADP + 4-Phospho-L-aspartate (R00480, EC 2.7.2.4). Catalysed by aspartate kinase: lysC (CJEDD_00740).
2) 4-Phospho-L-aspartate => L-Aspartate 4-semialdehyde. L-Aspartate 4-semialdehyde + Orthophosphate + NADP+ <=> 4-Phospho-L-aspartate + NADPH + H+ (R02291, EC 1.2.1.11). Catalysed by aspartate-semialdehyde dehydrogenase: asd (CJEDD_00745).
3) L-Aspartate 4-semialdehyde <=> L-Homoserine. L-Homoserine + NAD+ <=> L-Aspartate 4-semialdehyde + NADH + H+ (R01773, EC 1.1.1.3). Catalysed by homoserine dehydrogenase: hom (CJEDD_05435). Alternatively: L-Homoserine + NADP+ <=> L-Aspartate 4-semialdehyde + NADPH + H+ (R01775, EC 1.1.1.3). Catalysed by homoserine dehydrogenase: hom.
4) L-Homoserine <=> O-Succinyl-L-homoserine. Succinyl-CoA + L-Homoserine <=> CoA + O-Succinyl-L-homoserine (R01777, EC 2.3.1.46). Catalysed by homoserine O-acetyltransferase/O-succinyltransferase: metX (CJEDD_02505).
5) O-Succinyl-L-homoserine => L-Cystathionine. O-Succinyl-L-homoserine + L-Cysteine <=> L-Cystathionine + Succinate (R03260, EC 2.5.1.48). Catalysed by cystathionine gamma-synthase: metB (CJEDD_09555).
6) From the product of step 3: L-Homoserine => O-Phospho-L-homoserine. ATP + L-Homoserine <=> ADP + O-Phospho-L-homoserine (R01771, EC 2.7.1.39). Catalysed by homoserine kinase: thrB (CJEDD_05440).
7) O-Phospho-L-homoserine => L-Cystathionine. Reaction R13363.
8) L-Cystathionine => L-Homocysteine. L-Cystathionine + H2O <=> L-Homocysteine + Ammonia + Pyruvate (R01286, EC 4.4.1.13). Catalysed by cysteine-S-conjugate beta-lyase: patB (CJEDD_09180).
9) L-Homocysteine => L-Methionine. 5-Methyltetrahydropteroyltri-L-glutamate + L-Homocysteine <=> Tetrahydropteroyltri-L-glutamate + L-Methionine (R04405, EC 2.1.1.14). Catalysed by 5-methyltetrahydropteroyltriglutamate--homocysteine methyltransferase: metE (CJEDD_00115).

## Cysteine biosynthesis, serine => cysteine (module M00021, complete in this genome)
1) L-Serine <=> O-Acetyl-L-serine. L-Serine + Acetyl-CoA <=> O-Acetyl-L-serine + CoA (R00586, EC 2.3.1.30). Catalysed by serine O-acetyltransferase: cysE (CJEDD_09895).
2) O-Acetyl-L-serine + Hydrogen sulfide => L-Cysteine. O-Acetyl-L-serine + Hydrogen sulfide <=> L-Cysteine + Acetate (R00897, EC 2.5.1.47). Catalysed by cysteine synthase: cysK1 (CJEDD_09890).

## Cysteine biosynthesis, methionine => cysteine (module M00609, partly present)
1) L-Methionine => S-Adenosyl-L-methionine. Orthophosphate + Diphosphate + S-Adenosyl-L-methionine <=> ATP + L-Methionine + H2O (R00177, EC 2.5.1.6). Catalysed by S-adenosylmethionine synthetase: metK (CJEDD_06935).
2) S-Adenosyl-L-methionine => S-Adenosyl-L-homocysteine. Reaction R10404.
3) S-Adenosyl-L-homocysteine => S-Ribosyl-L-homocysteine. S-Adenosyl-L-homocysteine + H2O <=> S-Ribosyl-L-homocysteine + Adenine (R00194, EC 3.2.2.9). Catalysed by adenosylhomocysteine nucleosidase: mtnN (CJEDD_10845).
4) S-Ribosyl-L-homocysteine => L-Homocysteine. S-Ribosyl-L-homocysteine <=> (S)-4,5-Dihydroxypentane-2,3-dione + L-Homocysteine (R01291, EC 4.4.1.21). Catalysed by S-ribosylhomocysteine lyase: luxS (CJEDD_04185).
5) L-Homocysteine => L-Cystathionine. Reaction R10305.
6) L-Cystathionine <=> L-Cysteine. Reaction R01001.

## Further reactions
5'-Methylthioadenosine => 5-Methylthio-D-ribose. 5'-Methylthioadenosine + H2O <=> Adenine + 5-Methylthio-D-ribose (R01401, EC 3.2.2.9). Catalysed by adenosylhomocysteine nucleosidase: mtnN.
5'-Methylthioadenosine => S-Methyl-5-thio-D-ribose 1-phosphate. 5'-Methylthioadenosine + Orthophosphate <=> Adenine + S-Methyl-5-thio-D-ribose 1-phosphate (R01402, EC 2.4.2.28). Catalysed by purine-nucleoside/S-methyl-5'-thioadenosine phosphorylase / adenosine deaminase: yfiH (CJEDD_08225).
Methanethiol => L-Methionine. O-Acetyl-L-homoserine + Methanethiol <=> L-Methionine + Acetate (R00651, EC 2.5.1.49). Catalysed by O-acetylhomoserine (thiol)-lyase: metZ (CJEDD_02520).
L-Homoserine => O-Acetyl-L-homoserine. Acetyl-CoA + L-Homoserine <=> CoA + O-Acetyl-L-homoserine (R01776, EC 2.3.1.31). Catalysed by homoserine O-acetyltransferase/O-succinyltransferase: metX.
O-Acetyl-L-homoserine => L-Homocysteine. O-Acetyl-L-homoserine + Hydrogen sulfide <=> L-Homocysteine + Acetate (R01287, EC 2.5.1.49). Catalysed by O-acetylhomoserine (thiol)-lyase: metZ.
O-Acetyl-L-homoserine => L-Homocysteine. O-Acetyl-L-homoserine + Thiosulfate + Thioredoxin + H+ <=> L-Homocysteine + Sulfite + Thioredoxin disulfide + Acetate (R02026). Catalysed by cystathionine gamma-synthase: metB; O-acetylhomoserine (thiol)-lyase: metZ.
O-Acetyl-L-homoserine => L-Cystathionine. O-Acetyl-L-homoserine + L-Cysteine <=> L-Cystathionine + Acetate (R03217, EC 2.5.1.48). Catalysed by cystathionine gamma-synthase: metB.
O-Succinyl-L-homoserine => 2-Oxobutanoate. O-Succinyl-L-homoserine + H2O <=> 2-Oxobutanoate + Succinate + Ammonia (R00999, EC 2.5.1.48). Catalysed by cystathionine gamma-synthase: metB.
2-Oxobutanoate <=> (S)-2-Aminobutanoate. (S)-2-Aminobutanoate + 2-Oxoglutarate <=> 2-Oxobutanoate + L-Glutamate (R10991, EC 2.6.1.42). Catalysed by branched-chain amino acid aminotransferase: ilvE (CJEDD_08425).
O-Succinyl-L-homoserine => L-Homocysteine. O-Succinyl-L-homoserine + Hydrogen sulfide <=> L-Homocysteine + Succinate (R01288, EC 2.5.1.48). Catalysed by cystathionine gamma-synthase: metB.
L-Cysteine <=> Pyruvate. L-Cysteine + H2O <=> Hydrogen sulfide + Pyruvate + Ammonia (R00782, EC 4.4.1.13). Catalysed by cysteine-S-conjugate beta-lyase: patB.
Mercaptopyruvate => 3-Mercaptolactate. 3-Mercaptolactate + NAD+ <=> Mercaptopyruvate + NADH + H+ (R03104, EC 1.1.1.27). Catalysed by L-lactate dehydrogenase: ldh1 (CJEDD_05115).
Mercaptopyruvate => Pyruvate. Mercaptopyruvate + Thioredoxin <=> Hydrogen sulfide + Pyruvate + Thioredoxin disulfide (R03105, EC 2.8.1.2). Catalysed by thiosulfate/3-mercaptopyruvate sulfurtransferase: sseA1 (CJEDD_02720), sseA2 (CJEDD_10745).
L-Cystine => Thiocysteine. L-Cystine + H2O <=> Pyruvate + Ammonia + Thiocysteine (R02408, EC 4.4.1.13). Catalysed by cysteine-S-conjugate beta-lyase: patB.
L-Serine => Dehydroalanine. L-Serine <=> Dehydroalanine + H2O (R00590, EC 4.3.1.17). Catalysed by L-serine dehydratase: sdaA (CJEDD_07100).
O-Phospho-L-serine <=> 3-Phosphonooxypyruvate. O-Phospho-L-serine + 2-Oxoglutarate <=> 3-Phosphonooxypyruvate + L-Glutamate (R04173, EC 2.6.1.52). Catalysed by phosphoserine aminotransferase: serC (CJEDD_03400).
3-Phosphonooxypyruvate <=> 3-Phospho-D-glycerate. 3-Phospho-D-glycerate + NAD+ <=> 3-Phosphonooxypyruvate + NADH + H+ (R01513, EC 1.1.1.95). Catalysed by D-3-phosphoglycerate dehydrogenase / 2-oxoglutarate reductase: serA (CJEDD_05745).
O-Phospho-L-serine => L-Cysteine. O-Phospho-L-serine + Hydrogen sulfide <=> L-Cysteine + Orthophosphate (R07274, EC 2.5.1.47). Catalysed by cysteine synthase: cysK1.
(2R)-3-Sulfolactate <=> 3-Sulfopyruvate. (2R)-3-Sulfolactate + NAD+ <=> 3-Sulfopyruvate + NADH + H+ (R07136, EC 1.1.1.37). Catalysed by malate dehydrogenase: mdh (CJEDD_09400).

## Modules complete in this genome
Cysteine biosynthesis, serine => cysteine (M00021)
Methionine biosynthesis, aspartate => homoserine => methionine (M00017)
